Organism: Fragaria vesca
Source: PlantRegMap
Method: promoter motif matches that lie in conserved elements or pass the FunTFBS conservation filter

Targets with a functional binding site (FunTFBS) (10):
gene05020-v1.0-hybrid, gene23923-v1.0-hybrid, gene19224-v1.0-hybrid, gene25667-v1.0-hybrid, gene00831-v1.0-hybrid, gene19820-v1.0-hybrid, gene22112-v1.0-hybrid, gene22113-v1.0-hybrid, gene26493-v1.0-hybrid, gene01102-v1.0-hybrid

Targets with a motif in a conserved element (32):
gene00189-v1.0-hybrid, gene00386-v1.0-hybrid, gene03264-v1.0-hybrid, gene05018-v1.0-hybrid, gene05625-v1.0-hybrid, gene08512-v1.0-hybrid, gene09147-v1.0-hybrid, gene09324-v1.0-hybrid, gene10469-v1.0-hybrid, gene10770-v1.0-hybrid, gene11131-v1.0-hybrid, gene11549-v1.0-hybrid, gene12320-v1.0-hybrid, gene12324-v1.0-hybrid, gene12735-v1.0-hybrid, gene14105-v1.0-hybrid, gene14526-v1.0-hybrid, gene15025-v1.0-hybrid, gene15049-v1.0-hybrid, gene16310-v1.0-hybrid, gene18280-v1.0-hybrid, gene18751-v1.0-hybrid, gene24446-v1.0-hybrid, gene25798-v1.0-hybrid, gene26730-v1.0-hybrid,
gene26865-v1.0-hybrid, gene28689-v1.0-hybrid, gene29035-v1.0-hybrid, gene29221-v1.0-hybrid, gene29511-v1.0-hybrid, gene29512-v1.0-hybrid, gene30769-v1.0-hybrid

Regulon: gene19019-v1.0-hybrid targets
